# External stimuli response > toxic compounds > arsenic > glutathione-mediated detoxification > phytochelatin synthase (PCS)

Organism: Helianthus annuus
Source: MapMan bin assignment (PLAZA 5.0)

Genes assigned to this bin (2):
- HanXRQChr04g0111271
- HanXRQChr06g0172491

Identifier: 26.7.2.3.1
Parent bin: External stimuli response > toxic compounds > arsenic > glutathione-mediated detoxification
